A KEGG organism pathway
Organism: Drosophila ananassae (Eukaryotes > Animals > Insects > Diptera)
Genes are placed on KEGG's reference pathway by orthology. The organism may not use every step.

Reactions:
* Riboflavin => FMN. ATP + Riboflavin <=> ADP + FMN (R00549, EC 2.7.1.26). Catalysed by riboflavin kinase: Rfk (6499638).
* FMN => FAD. ATP + FMN <=> Diphosphate + FAD (R00161, EC 2.7.7.2). Catalysed by FAD synthetase: Flad1 (6503576), Flad2 (6505883).
* FMN => Riboflavin. FMN + H2O <=> Riboflavin + Orthophosphate (R00548, EC 3.1.3.2). Catalysed by low molecular weight phosphotyrosine protein phosphatase: 6500925; lysosomal acid phosphatase: 6500829.
* Riboflavin => Reduced riboflavin. Reduced riboflavin + NADP+ <=> Riboflavin + NADPH + H+ (R05707, EC 1.5.1.30). Catalysed by biliverdin reductase / flavin reductase: 6505836.
* FAD => FADH2. FAD + NADPH + H+ <=> FADH2 + NADP+ (R09520, EC 1.5.1.30). Catalysed by biliverdin reductase / flavin reductase: 6505836.

Name of this pathway: Riboflavin metabolism - Drosophila ananassae
KEGG pathway dan00740
Class: Metabolism > Metabolism of cofactors and vitamins
